Organism: Avicennia marina
Source: MapMan bin assignment (PLAZA 5.0)

Genes assigned to this bin (4):
MSTRG.4064, MSTRG.6632, MSTRG.7003, MSTRG.9948

MapMan bin: Vesicle trafficking > ER export trafficking > protein cargo receptor activities > P24 GPI-anchor protein cargo receptor complex > component p24-beta
Identifier: 22.1.2.1.1
Parent bin: Vesicle trafficking > ER export trafficking > protein cargo receptor activities > P24 GPI-anchor protein cargo receptor complex
